A KEGG organism pathway
Organism: Streptomyces cynarae (Prokaryotes > Bacteria > Actinomycetota > Streptomyces)
Projected from a reference pathway through KEGG orthologs, so not all of it need apply to this organism.

Reaction sequence 1 (genes listed for only part of it):
1. Pyruvate => (R)-2-Methylmalate. Reaction R07399. No gene is listed for this step.
2. (R)-2-Methylmalate <=> 2-Methylmaleate. (R)-2-Methylmalate <=> 2-Methylmaleate + H2O (R03896, EC 4.2.1.35). Catalysed by 3-isopropylmalate/(R)-2-methylmalate dehydratase large subunit: leuC (N8I84_28110); 3-isopropylmalate/(R)-2-methylmalate dehydratase small subunit: leuD (N8I84_28115).
3. 2-Methylmaleate <=> D-erythro-3-Methylmalate. 2-Methylmaleate + H2O <=> D-erythro-3-Methylmalate (R03898, EC 4.2.1.35). Catalysed by 3-isopropylmalate/(R)-2-methylmalate dehydratase large subunit: leuC; 3-isopropylmalate/(R)-2-methylmalate dehydratase small subunit: leuD.
4. D-erythro-3-Methylmalate <=> 2-Oxobutanoate. 2-Oxobutanoate + CO2 + NADH + H+ <=> D-erythro-3-Methylmalate + NAD+ (R00994, EC 1.1.1.85). Catalysed by 3-isopropylmalate dehydrogenase: N8I84_27960.

Further reactions:
Pyruvate => Parapyruvate. Parapyruvate <=> 2 Pyruvate (R00008, EC 4.1.3.17). Catalysed by 4-hydroxy-4-methyl-2-oxoglutarate aldolase: N8I84_14955.
Pyruvate => (S)-2-Acetolactate. (S)-2-Acetolactate + CO2 <=> 2 Pyruvate (R00226, EC 2.2.1.6). Catalysed by acetolactate synthase I/II/III large subunit: N8I84_15270, N8I84_27895; acetolactate synthase I/III small subunit: ilvN (N8I84_27900).
Itaconate <=> Itaconyl-CoA. ATP + Itaconate + CoA <=> ADP + Orthophosphate + Itaconyl-CoA (R02404, EC 6.2.1.5). Catalysed by succinyl-CoA synthetase alpha subunit: sucD (N8I84_24480), sucD (N8I84_32840); succinyl-CoA synthetase beta subunit: sucC (N8I84_24475), sucC (N8I84_32835).
Itaconyl-CoA <=> Itaconate. Succinyl-CoA + Itaconate <=> Succinate + Itaconyl-CoA (R02407, EC 2.8.3.-). Catalysed by itaconate CoA-transferase: N8I84_09455.
(S)-2-Methylmalate <=> (3S)-Citramalyl-CoA. Succinyl-CoA + (S)-2-Methylmalate <=> Succinate + (3S)-Citramalyl-CoA (R03154, EC 2.8.3.22). Catalysed by itaconate CoA-transferase: N8I84_09455.

The pathway described above: C5-Branched dibasic acid metabolism - Streptomyces cynarae
KEGG pathway scyn00660
Class: Metabolism > Carbohydrate metabolism
